L-proline biosynthesis in Trametes cinnabarina

Class: Amino-acid biosynthesis. Proteins placed by automatic annotation (unreviewed entries).

Sub-pathway: L-glutamate 5-semialdehyde from L-glutamate
Step 2 of 2: glutamate-5-semialdehyde dehydrogenase (EC 1.2.1.41). Genes: BN946_scf184815.g56 (A0A060S814)
  L-glutamate 5-semialdehyde + phosphate + NADP(+) = L-glutamyl 5-phosphate + NADPH + H(+) [RHEA:19541]

Sub-pathway: L-glutamate 5-semialdehyde from L-ornithine
Step 1 of 1: ornithine aminotransferase (EC 2.6.1.13). Genes: BN946_scf184989.g10 (A0A060S8Y4)
  a 2-oxocarboxylate + L-ornithine = L-glutamate 5-semialdehyde + an L-alpha-amino acid [RHEA:13877]

Sub-pathway: L-proline from L-glutamate 5-semialdehyde
Step 1 of 1: pyrroline-5-carboxylate reductase (EC 1.5.1.2). Genes: BN946_scf184785.g45 (A0A060S5B1)
  L-proline + NADP(+) = (S)-1-pyrroline-5-carboxylate + NADPH + 2 H(+) [RHEA:14109]
